DNA replication in Cyclobacterium amurskyense

Class: Genetic information processing. Proteins placed by automatic annotation (unreviewed entries).

Member: ribonucleoside-diphosphate reductase (EC 1.17.4.1). Genes: CA2015_2083 (A0A0H4PAP8)
  a 2'-deoxyribonucleoside 5'-diphosphate + [thioredoxin]-disulfide + H2O = a ribonucleoside 5'-diphosphate + [thioredoxin]-dithiol [RHEA:23252]
Other members. Genes: CA2015_2084 (A0A0H4PT55)
